Organism: Thermostaphylospora chromogena. Proteins placed by automatic annotation (unreviewed entries).

Sub-pathway: L-homoserine from L-aspartate
Step 1 of 3: aspartate kinase (EC 2.7.2.4). Genes: SAMN04489764_1429 (A0A1H1CE90)
  L-aspartate + ATP = 4-phospho-L-aspartate + ADP [RHEA:23776]
Step 2 of 3: aspartate-semialdehyde dehydrogenase (EC 1.2.1.11). Genes: asd (SAMN04489764_1428, A0A1H1CDX9)
  L-aspartate 4-semialdehyde + phosphate + NADP(+) = 4-phospho-L-aspartate + NADPH + H(+) [RHEA:24284]
Step 3 of 3: homoserine dehydrogenase (EC 1.1.1.3). Genes: SAMN04489764_2694 (A0A1H1EYR7)
  L-homoserine + NAD(+) = L-aspartate 4-semialdehyde + NADH + H(+) [RHEA:15757]
  L-homoserine + NADP(+) = L-aspartate 4-semialdehyde + NADPH + H(+) [RHEA:15761]

Sub-pathway: L-methionine from L-homocysteine (MetH route)
Step 1 of 1: methionine synthase (EC 2.1.1.13). Genes: SAMN04489764_4484 (A0A1H1HIS4)
  (6S)-5-methyl-5,6,7,8-tetrahydrofolate + L-homocysteine = (6S)-5,6,7,8-tetrahydrofolate + L-methionine [RHEA:11172]

Not placed at a step:
Other members. Genes: SAMN04489764_5161 (A0A1H1I3W0)

Pathway: L-methionine biosynthesis via de novo pathway (amino-acid biosynthesis) in Thermostaphylospora chromogena.
